A KEGG organism pathway
Organism: Caballeronia insecticola (Prokaryotes > Bacteria > Betaproteobacteria > Caballeronia)
Derived from the reference map by orthology, which does not show that the pathway is active here.

## Reaction sequence 1
Step 1: Oxaloacetate => Phosphoenolpyruvate. GTP + Oxaloacetate <=> GDP + Phosphoenolpyruvate + CO2 (R00431, EC 4.1.1.32). Catalysed by phosphoenolpyruvate carboxykinase (GTP): BRPE64_ACDS00190. Alternatively: ITP + Oxaloacetate <=> IDP + Phosphoenolpyruvate + CO2 (R00726, EC 4.1.1.32). Catalysed by phosphoenolpyruvate carboxykinase (GTP): BRPE64_ACDS00190.
Step 2: Phosphoenolpyruvate <=> 2-Phospho-D-glycerate. 2-Phospho-D-glycerate <=> Phosphoenolpyruvate + H2O (R00658, EC 4.2.1.11). Catalysed by enolase 1/2/3: eno (BRPE64_ACDS18170).
Step 3: 2-Phospho-D-glycerate <=> 3-Phospho-D-glycerate (R01518, EC 5.4.2.11). Catalysed by 2,3-bisphosphoglycerate-dependent phosphoglycerate mutase: gpmA (BRPE64_ACDS01960).
Step 4: 3-Phospho-D-glycerate <=> 3-Phospho-D-glyceroyl phosphate. ATP + 3-Phospho-D-glycerate <=> ADP + 3-Phospho-D-glyceroyl phosphate (R01512, EC 2.7.2.3). Catalysed by phosphoglycerate kinase: pgk (BRPE64_ACDS04910).
Step 5: 3-Phospho-D-glyceroyl phosphate <=> D-Glyceraldehyde 3-phosphate. D-Glyceraldehyde 3-phosphate + Orthophosphate + NAD+ <=> 3-Phospho-D-glyceroyl phosphate + NADH + H+ (R01061, EC 1.2.1.12). Catalysed by glyceraldehyde 3-phosphate dehydrogenase (phosphorylating): BRPE64_ACDS23320.
Step 6: D-Glyceraldehyde 3-phosphate <=> Glycerone phosphate (R01015, EC 5.3.1.1). Catalysed by triosephosphate isomerase (TIM): tpiA (BRPE64_ACDS17540).
Step 7: Glycerone phosphate + D-Glyceraldehyde 3-phosphate <=> D-Fructose 1,6-bisphosphate. D-Fructose 1,6-bisphosphate <=> Glycerone phosphate + D-Glyceraldehyde 3-phosphate (R01068, EC 4.1.2.13). Catalysed by fructose-bisphosphate aldolase, class I: BRPE64_DCDS10610; fructose-bisphosphate aldolase, class II: BRPE64_ACDS04930, BRPE64_BCDS01460.
Step 8: D-Fructose 1,6-bisphosphate => D-Fructose 6-phosphate. D-Fructose 1,6-bisphosphate + H2O <=> D-Fructose 6-phosphate + Orthophosphate (R00762, EC 3.1.3.11). Catalysed by fructose-1,6-bisphosphatase I / sedoheptulose-1,7-bisphosphatase: BRPE64_BCDS01430; fructose-1,6-bisphosphatase I: BRPE64_ACDS07650.

## Reaction sequence 2
Step 1: Pyruvate + Thiamin diphosphate => 2-(alpha-Hydroxyethyl)thiamine diphosphate. Pyruvate + Thiamin diphosphate <=> 2-(alpha-Hydroxyethyl)thiamine diphosphate + CO2 (R00014, EC 1.2.4.1). Catalysed by pyruvate dehydrogenase E1 component: aceE (BRPE64_ACDS10210), aceE (BRPE64_BCDS09720).
Step 2: 2-(alpha-Hydroxyethyl)thiamine diphosphate + Enzyme N6-(lipoyl)lysine <=> [Dihydrolipoyllysine-residue acetyltransferase] S-acetyldihydrolipoyllysine + Thiamin diphosphate (R03270, EC 1.2.4.1). Catalysed by pyruvate dehydrogenase E1 component: aceE.
Step 3: [Dihydrolipoyllysine-residue acetyltransferase] S-acetyldihydrolipoyllysine <=> Acetyl-CoA + Enzyme N6-(dihydrolipoyl)lysine. Acetyl-CoA + Enzyme N6-(dihydrolipoyl)lysine <=> CoA + [Dihydrolipoyllysine-residue acetyltransferase] S-acetyldihydrolipoyllysine (R02569, EC 2.3.1.12). Catalysed by pyruvate dehydrogenase E2 component (dihydrolipoyllysine-residue acetyltransferase): aceF (BRPE64_ACDS10220), BRPE64_DCDS00160, BRPE64_ECDS00180.
  Alternative to steps 1-3: Pyruvate => Acetyl-CoA. Pyruvate + CoA + NAD+ <=> Acetyl-CoA + CO2 + NADH + H+ (R00209, EC 1.2.1.104). Catalysed by pyruvate dehydrogenase E1 component: aceE; dihydrolipoyl dehydrogenase: BRPE64_ACDS10230, BRPE64_ACDS16640, BRPE64_BCDS01880, BRPE64_BCDS06060, BRPE64_DCDS12120, BRPE64_ECDS00190; pyruvate dehydrogenase E2 component (dihydrolipoyllysine-residue acetyltransferase): aceF, BRPE64_DCDS00160, BRPE64_ECDS00180.
Step 4: Enzyme N6-(dihydrolipoyl)lysine <=> Enzyme N6-(lipoyl)lysine. Enzyme N6-(dihydrolipoyl)lysine + NAD+ <=> Enzyme N6-(lipoyl)lysine + NADH + H+ (R07618, EC 1.8.1.4). Catalysed by dihydrolipoyl dehydrogenase: BRPE64_ACDS10230, BRPE64_ACDS16640, BRPE64_BCDS01880, BRPE64_BCDS06060, BRPE64_DCDS12120, BRPE64_ECDS00190.

## Reaction sequence 3 (genes listed for only part of it)
Step 1: alpha-D-Glucose => alpha-D-Glucose 6-phosphate. ATP + alpha-D-Glucose <=> ADP + alpha-D-Glucose 6-phosphate (R01786, EC 2.7.1.2). Catalysed by glucokinase: glk (BRPE64_ACDS08150). Alternatively: Polyphosphate + alpha-D-Glucose <=> Polyphosphate + alpha-D-Glucose 6-phosphate (R02189, EC 2.7.1.63). Catalysed by polyphosphate glucokinase: BRPE64_BCDS05950.
Step 2: alpha-D-Glucose 6-phosphate <=> D-Fructose 6-phosphate (R13199, EC 5.3.1.9). Catalysed by glucose-6-phosphate isomerase: pgi (BRPE64_ACDS13690).
Step 3: D-Fructose 6-phosphate => D-Fructose 1,6-bisphosphate. Reaction R00756 or R05805. No gene is listed for this step.
Step 4: D-Fructose 1,6-bisphosphate <=> Glycerone phosphate + D-Glyceraldehyde 3-phosphate. Reaction R01068 (BRPE64_DCDS10610, BRPE64_ACDS04930, BRPE64_BCDS01460), as in step 7 of reaction sequence 1.
Step 5: Glycerone phosphate <=> D-Glyceraldehyde 3-phosphate. Reaction R01015 (tpiA), as in step 6 of reaction sequence 1.
Step 6: D-Glyceraldehyde 3-phosphate <=> 3-Phospho-D-glyceroyl phosphate. Reaction R01061 (BRPE64_ACDS23320), as in step 5 of reaction sequence 1.
Step 7: 3-Phospho-D-glyceroyl phosphate <=> 3-Phospho-D-glycerate. Reaction R01512 (pgk), as in step 4 of reaction sequence 1.
Step 8: 3-Phospho-D-glycerate <=> 2-Phospho-D-glycerate. Reaction R01518 (gpmA), as in step 3 of reaction sequence 1.
Step 9: 2-Phospho-D-glycerate <=> Phosphoenolpyruvate. Reaction R00658 (eno), as in step 2 of reaction sequence 1.
Step 10: Phosphoenolpyruvate => Pyruvate. ATP + Pyruvate <=> ADP + Phosphoenolpyruvate (R00200, EC 2.7.1.40). Catalysed by pyruvate kinase: BRPE64_ACDS04920, BRPE64_DCDS10030.

## Further reactions
  alpha-D-Glucose <=> beta-D-Glucose (R01602, EC 5.1.3.3). Catalysed by aldose 1-epimerase: BRPE64_ACDS23480, BRPE64_BCDS06720, galM (BRPE64_DCDS02720), BRPE64_DCDS02850.
  beta-D-Glucose => beta-D-Glucose 6-phosphate. ATP + beta-D-Glucose <=> ADP + beta-D-Glucose 6-phosphate (R01600, EC 2.7.1.2). Catalysed by glucokinase: glk.
  beta-D-Glucose => beta-D-Glucose 6-phosphate. Polyphosphate + beta-D-Glucose <=> Polyphosphate + beta-D-Glucose 6-phosphate (R02187, EC 2.7.1.63). Catalysed by polyphosphate glucokinase: BRPE64_BCDS05950.
  alpha-D-Glucose 6-phosphate <=> beta-D-Glucose 6-phosphate (R02739, EC 5.3.1.9). Catalysed by glucose-6-phosphate isomerase: pgi.
  alpha-D-Glucose 6-phosphate <=> beta-D-Fructose 6-phosphate (R02740, EC 5.3.1.9). Catalysed by glucose-6-phosphate isomerase: pgi.
  Pyruvate <=> Phosphoenolpyruvate. ATP + Pyruvate + H2O <=> AMP + Phosphoenolpyruvate + Orthophosphate (R00199, EC 2.7.9.2). Catalysed by pyruvate, water dikinase: BRPE64_ACDS12070.
  Acetate => Acetyl-CoA. ATP + Acetate + CoA <=> AMP + Diphosphate + Acetyl-CoA (R00235, EC 6.2.1.1). Catalysed by acetyl-CoA synthetase: BRPE64_ACDS10530, BRPE64_BCDS02730, BRPE64_DCDS01300.
  Acetaldehyde <=> Acetate. Acetaldehyde + NAD+ + H2O <=> Acetate + NADH + H+ (R00710, EC 1.2.1.3). Catalysed by aldehyde dehydrogenase (NAD+): BRPE64_ACDS21080, BRPE64_BCDS02370, BRPE64_BCDS07470, BRPE64_CCDS00220, BRPE64_CCDS06450, BRPE64_CCDS07480, BRPE64_DCDS05660, BRPE64_DCDS06590.
  Acetaldehyde <=> Acetate. Acetaldehyde + NADP+ + H2O <=> Acetate + NADPH + H+ (R00711, EC 1.2.1.-). Catalysed by aldehyde dehydrogenase: BRPE64_DCDS02550.
  Ethanol <=> Acetaldehyde. Ethanol + NADP+ <=> Acetaldehyde + NADPH + H+ (R00746, EC 1.1.1.2). Catalysed by alcohol dehydrogenase (NADP+): BRPE64_DCDS08850; alcohol dehydrogenase (NADP+): yahK (BRPE64_DCDS11510).
  Ethanol <=> Acetaldehyde. Ethanol + NAD+ <=> Acetaldehyde + NADH + H+ (R00754, EC 1.1.1.1). Catalysed by S-(hydroxymethyl)glutathione dehydrogenase / alcohol dehydrogenase: BRPE64_ACDS05220, BRPE64_BCDS10920, BRPE64_CCDS06760.
  D-Glucose 1-phosphate <=> alpha-D-Glucose 6-phosphate (R00959, EC 5.4.2.2). Catalysed by phosphomannomutase / phosphoglucomutase: BRPE64_ACDS21390.
  D-Glucose => alpha-D-Glucose 6-phosphate. Protein N(pi)-phospho-L-histidine + D-Glucose <=> Protein histidine + alpha-D-Glucose 6-phosphate (R02738, EC 2.7.1.199). Catalysed by glucose PTS system EIICB or EIICBA component: ptsG (BRPE64_DCDS00970).
  Ethanol <=> Acetaldehyde. Ethanol + 2 Ferricytochrome c <=> 2 Ferrocytochrome c + Acetaldehyde + 2 H+ (R05198, EC 1.1.2.8). Catalysed by alcohol dehydrogenase (cytochrome c): BRPE64_BCDS02790, BRPE64_DCDS04120.

## Other genes on the map
  BRPE64_DCDS03710: gluconate 2-dehydrogenase [K06150; EC 1.1.99.3]

The pathway described above: Glycolysis / Gluconeogenesis - Caballeronia insecticola
KEGG pathway buo00010
Class: Metabolism > Carbohydrate metabolism

Glycolysis is the process of converting glucose into pyruvate and generating small amounts of ATP (energy) and NADH (reducing power). It is a central pathway that produces important precursor metabolites: six-carbon compounds of glucose-6P and fructose-6P and three-carbon compounds of glycerone-P, glyceraldehyde-3P, glycerate-3P, phosphoenolpyruvate, and pyruvate. Acetyl-CoA, another important precursor metabolite, is produced by oxidative decarboxylation of pyruvate. When the enzyme genes of this pathway are examined in completely sequenced genomes, the reaction steps of three-carbon compounds from glycerone-P to pyruvate form a conserved core module, which is found in almost all organisms and which sometimes contains operon structures in bacterial genomes. Gluconeogenesis is a synthesis pathway of glucose from noncarbohydrate precursors. It is essentially a reversal of glycolysis with minor variations of alternative paths.

## Modules complete in this genome
  Glycolysis, core module involving three-carbon compounds (M00002)
  Gluconeogenesis, oxaloacetate => fructose-6P (M00003)
  Pyruvate oxidation, pyruvate => acetyl-CoA (M00307)
